Arginine biosynthesis - Leminorella grimontii
KEGG pathway lgb00220
Organism: Leminorella grimontii (Prokaryotes > Bacteria > Enterobacteria > Leminorella)
Projected from a reference pathway through KEGG orthologs, so not all of it need apply to this organism.
Only part of this genome's gene assignments is listed here.
Class: Metabolism > Amino acid metabolism

Ornithine biosynthesis, glutamate => ornithine (module M00028, complete in this genome):
1. L-Glutamate => N-Acetyl-L-glutamate. Acetyl-CoA + L-Glutamate <=> CoA + N-Acetyl-L-glutamate (R00259, EC 2.3.1.1). Catalysed by amino-acid N-acetyltransferase: argA (V8L73_03630).
2. N-Acetyl-L-glutamate => N-Acetyl-L-glutamate 5-phosphate. ATP + N-Acetyl-L-glutamate <=> ADP + N-Acetyl-L-glutamate 5-phosphate (R02649, EC 2.7.2.8). Catalysed by acetylglutamate kinase: argB (V8L73_01115).
3. N-Acetyl-L-glutamate 5-phosphate => N-Acetyl-L-glutamate 5-semialdehyde. N-Acetyl-L-glutamate 5-semialdehyde + Orthophosphate + NADP+ <=> N-Acetyl-L-glutamate 5-phosphate + NADPH + H+ (R03443, EC 1.2.1.38). Catalysed by N-acetyl-gamma-glutamyl-phosphate reductase: argC (V8L73_01110).
4. N-Acetyl-L-glutamate 5-semialdehyde => N-Acetylornithine. Reaction R02283.
5. N-Acetylornithine => L-Ornithine. N-Acetylornithine + H2O <=> Acetate + L-Ornithine (R00669, EC 3.5.1.16). Catalysed by acetylornithine deacetylase: argE (V8L73_01105).

Arginine biosynthesis, ornithine => arginine (module M00844, complete in this genome):
1. Carbamoyl phosphate + L-Ornithine => L-Citrulline. Carbamoyl phosphate + L-Ornithine <=> Orthophosphate + L-Citrulline (R01398, EC 2.1.3.3). Catalysed by ornithine carbamoyltransferase: argF (V8L73_04390).
2. L-Citrulline + L-Aspartate => N-(L-Arginino)succinate. ATP + L-Citrulline + L-Aspartate <=> AMP + Diphosphate + N-(L-Arginino)succinate (R01954, EC 6.3.4.5). Catalysed by argininosuccinate synthase: argG (V8L73_18045).
3. N-(L-Arginino)succinate => L-Arginine + Fumarate. N-(L-Arginino)succinate <=> Fumarate + L-Arginine (R01086, EC 4.3.2.1). Catalysed by argininosuccinate lyase: argH (V8L73_01120).

Ornithine-ammonia cycle (module M00978, partly present):
1. Ammonia => L-Glutamine. ATP + L-Glutamate + Ammonia <=> ADP + Orthophosphate + L-Glutamine (R00253, EC 6.3.1.2). Catalysed by glutamine synthetase: glnA (V8L73_00375).
2. L-Glutamine => Carbamoyl phosphate. 2 ATP + L-Glutamine + HCO3- + H2O <=> 2 ADP + Orthophosphate + L-Glutamate + Carbamoyl phosphate (R00575, EC 6.3.5.5). Catalysed by carbamoyl-phosphate synthase large subunit: carB (V8L73_14085); carbamoyl-phosphate synthase small subunit: carA (V8L73_14090).
3. Carbamoyl phosphate => L-Citrulline. Reaction R01398 (argF), as in step 1 of module M00844.
4. L-Citrulline => N-(L-Arginino)succinate. Reaction R01954 (argG), as in step 2 of module M00844.
5. N-(L-Arginino)succinate => L-Arginine. Reaction R01086 (argH), as in step 3 of module M00844.
6. L-Arginine => CO2 + Ammonia. Reaction R13308.

Further reactions:
  N-Acetyl-L-citrulline => L-Citrulline. N-Acetyl-L-citrulline + H2O <=> Acetate + L-Citrulline (R09107, EC 3.5.1.16). Catalysed by acetylornithine deacetylase: argE.
  L-Glutamate <=> Ammonia. L-Glutamate + NADP+ + H2O <=> 2-Oxoglutarate + Ammonia + NADPH + H+ (R00248, EC 1.4.1.4). Catalysed by glutamate dehydrogenase (NADP+): gdhA (V8L73_01485).
  L-Glutamine => Ammonia. L-Glutamine + H2O <=> L-Glutamate + Ammonia (R00256, EC 6.3.5.5). Catalysed by carbamoyl-phosphate synthase large subunit: carB; carbamoyl-phosphate synthase small subunit: carA.

Modules complete in this genome:
  Ornithine biosynthesis, glutamate => ornithine (M00028)
  Arginine biosynthesis, ornithine => arginine (M00844)
